A KEGG organism pathway
Organism: Baekduia alba (Prokaryotes > Bacteria > Actinomycetota > Baekduia)
Genes are placed on KEGG's reference pathway by orthology. The organism may not use every step.

Reaction sequence 1 (genes listed for only part of it)
1. Glycine => L-Serine. 5,10-Methylenetetrahydrofolate + Glycine + H2O <=> Tetrahydrofolate + L-Serine (R00945, EC 2.1.2.1). Catalysed by glycine hydroxymethyltransferase: glyA1_1 (DSM104299_00180), glyA1_2 (DSM104299_01425), glyA2 (DSM104299_03674).
2. L-Serine => Hydroxypyruvate. L-Serine + Glyoxylate <=> Hydroxypyruvate + Glycine (R00588, EC 2.6.1.45). Catalysed by alanine-glyoxylate transaminase / serine-glyoxylate transaminase / serine-pyruvate transaminase: pucG (DSM104299_00654).
3. Hydroxypyruvate => D-Glycerate. Reaction R01388. No gene is listed for this step.
4. D-Glycerate => 2-Phospho-D-glycerate. Reaction R08572. No gene is listed for this step.
5. 2-Phospho-D-glycerate <=> Phosphoenolpyruvate. 2-Phospho-D-glycerate <=> Phosphoenolpyruvate + H2O (R00658, EC 4.2.1.11). Catalysed by enolase 1/2/3: eno (DSM104299_01101), eno2 (DSM104299_02016).
6. Phosphoenolpyruvate => Oxaloacetate. Orthophosphate + Oxaloacetate <=> H2O + Phosphoenolpyruvate + CO2 (R00345, EC 4.1.1.31). Catalysed by phosphoenolpyruvate carboxylase: ppc (DSM104299_05301).
7. Oxaloacetate => (S)-Malate. (S)-Malate + NAD+ <=> Oxaloacetate + NADH + H+ (R00342, EC 1.1.1.37). Catalysed by malate dehydrogenase: mdh (DSM104299_01048).
8. (S)-Malate => L-Malyl-CoA. Reaction R01256. No gene is listed for this step.
9. L-Malyl-CoA => Glyoxylate. L-Malyl-CoA <=> Acetyl-CoA + Glyoxylate (R00473, EC 4.1.3.24). Catalysed by malyl-CoA/(S)-citramalyl-CoA lyase: mcl (DSM104299_01895).
10. Glyoxylate => Glycine. Reaction R00588 (pucG), as in step 2 of reaction sequence 1.

Reaction sequence 2
1. 5-Amino-6-(1-D-ribitylamino)uracil => 5-Amino-5-(4-hydroxybenzyl)-6-(D-ribitylimino)-5,6-dihydrouracil. 5-Amino-6-(1-D-ribitylamino)uracil + L-Tyrosine + S-Adenosyl-L-methionine <=> 5-Amino-5-(4-hydroxybenzyl)-6-(D-ribitylimino)-5,6-dihydrouracil + Iminoglycine + L-Methionine + 5'-Deoxyadenosine (R12161, EC 2.5.1.147). Catalysed by FO synthase: fbiC (DSM104299_01943).
2. 5-Amino-5-(4-hydroxybenzyl)-6-(D-ribitylimino)-5,6-dihydrouracil => 7,8-Didemethyl-8-hydroxy-5-deazariboflavin. 5-Amino-5-(4-hydroxybenzyl)-6-(D-ribitylimino)-5,6-dihydrouracil + S-Adenosyl-L-methionine <=> 7,8-Didemethyl-8-hydroxy-5-deazariboflavin + Ammonia + L-Methionine + 5'-Deoxyadenosine (R12162, EC 4.3.1.32). Catalysed by FO synthase: fbiC.
3. New starting compound: (2S)-2-Phospholactate => (2S)-Lactyl-2-diphospho-5'-guanosine. (2S)-2-Phospholactate + GTP <=> (2S)-Lactyl-2-diphospho-5'-guanosine + Diphosphate (R09397, EC 2.7.7.68). Catalysed by 2-phospho-L-lactate/phosphoenolpyruvate guanylyltransferase: fbiD (DSM104299_01949).
4. (2S)-Lactyl-2-diphospho-5'-guanosine + 7,8-Didemethyl-8-hydroxy-5-deazariboflavin => Coenzyme F420-0. 7,8-Didemethyl-8-hydroxy-5-deazariboflavin + (2S)-Lactyl-2-diphospho-5'-guanosine <=> Coenzyme F420-0 + GMP (R09398, EC 2.7.8.28). Catalysed by LPPG:FO 2-phospho-L-lactate transferase: fbiA (DSM104299_01950).
5. Coenzyme F420-0 => Coenzyme F420-1. Coenzyme F420-0 + GTP + L-Glutamate <=> Coenzyme F420-1 + GDP + Orthophosphate (R09399, EC 6.3.2.31). Catalysed by coenzyme F420-0:L-glutamate ligase / coenzyme F420-1:gamma-L-glutamate ligase: fbiB (DSM104299_01948).
6. Coenzyme F420-1 => Coenzyme F420. Coenzyme F420-1 + GTP + L-Glutamate <=> Coenzyme F420 + GDP + Orthophosphate (R09400, EC 6.3.2.34). Catalysed by coenzyme F420-0:L-glutamate ligase / coenzyme F420-1:gamma-L-glutamate ligase: fbiB.

Reaction sequence 3 (genes listed for only part of it)
1. 3-Phospho-D-glycerate => 3-Phosphonooxypyruvate. 3-Phospho-D-glycerate + NAD+ <=> 3-Phosphonooxypyruvate + NADH + H+ (R01513, EC 1.1.1.95). Catalysed by D-3-phosphoglycerate dehydrogenase / 2-oxoglutarate reductase: DSM104299_01818, DSM104299_02017, serA (DSM104299_02602).
2. 3-Phosphonooxypyruvate => O-Phospho-L-serine. O-Phospho-L-serine + 2-Oxoglutarate <=> 3-Phosphonooxypyruvate + L-Glutamate (R04173, EC 2.6.1.52). Catalysed by phosphoserine aminotransferase: serC (DSM104299_02601).
3. O-Phospho-L-serine => L-Serine. Reaction R00582. No gene is listed for this step.

Further reactions
* Acetate <=> Acetyl-CoA. ATP + Acetate + CoA <=> AMP + Diphosphate + Acetyl-CoA (R00235, EC 6.2.1.1). Catalysed by acetyl-CoA synthetase: acsA_1 (DSM104299_00720), acsA_2 (DSM104299_00722), acsA_3 (DSM104299_01875), acs (DSM104299_03691).
* Phosphoenolpyruvate => (2R)-O-Phospho-3-sulfolactate. (2R)-O-Phospho-3-sulfolactate <=> Sulfite + Phosphoenolpyruvate (R07476, EC 4.4.1.19). Catalysed by phosphosulfolactate synthase: yitD (DSM104299_00088).
* (2R)-3-Sulfolactate => 3-Sulfopyruvate. (2R)-3-Sulfolactate + NAD+ <=> 3-Sulfopyruvate + NADH + H+ (R07136, EC 1.1.1.37). Catalysed by malate dehydrogenase: mdh.
* D-Fructose 1,6-bisphosphate => D-Fructose 6-phosphate. D-Fructose 1,6-bisphosphate + H2O <=> D-Fructose 6-phosphate + Orthophosphate (R00762, EC 3.1.3.11). Catalysed by fructose-1,6-bisphosphatase II: glpX (DSM104299_01350).
* D-Fructose 6-phosphate => D-Fructose 1,6-bisphosphate. ATP + D-Fructose 6-phosphate <=> ADP + D-Fructose 1,6-bisphosphate (R00756, EC 2.7.1.11). Catalysed by ATP-dependent phosphofructokinase / diphosphate-dependent phosphofructokinase: pfp (DSM104299_00430).
* L-Serine => 5,10-Methylenetetrahydromethanopterin. L-Serine + 5,6,7,8-Tetrahydromethanopterin <=> 5,10-Methylenetetrahydromethanopterin + Glycine + H2O (R09099, EC 2.1.2.1). Catalysed by glycine hydroxymethyltransferase: glyA1_1, glyA1_2, glyA2.
* 2-Phospho-D-glycerate <=> 3-Phospho-D-glycerate (R01518, EC 5.4.2.12). Catalysed by 2,3-bisphosphoglycerate-independent phosphoglycerate mutase: gpmI (DSM104299_01648); 2,3-bisphosphoglycerate-independent phosphoglycerate mutase: apgM (DSM104299_01714).
* Phosphoenolpyruvate => Enolpyruvoyl-2-diphospho-5'-guanosine. Phosphoenolpyruvate + GTP <=> Enolpyruvoyl-2-diphospho-5'-guanosine + Diphosphate (R12646, EC 2.7.7.105). Catalysed by 2-phospho-L-lactate/phosphoenolpyruvate guanylyltransferase: fbiD.
* Enolpyruvoyl-2-diphospho-5'-guanosine + 7,8-Didemethyl-8-hydroxy-5-deazariboflavin => Dehydro coenzyme F420-0. Enolpyruvoyl-2-diphospho-5'-guanosine + 7,8-Didemethyl-8-hydroxy-5-deazariboflavin <=> GMP + Dehydro coenzyme F420-0 (R12648, EC 2.7.8.28). Catalysed by LPPG:FO 2-phospho-L-lactate transferase: fbiA.
* Formate => CO2. Formate + NAD+ <=> H+ + CO2 + NADH (R00519, EC 1.17.1.9). Catalysed by formate dehydrogenase major subunit: fdhA_1 (DSM104299_00880), fdnG-3 (DSM104299_00881); formate dehydrogenase iron-sulfur subunit: DSM104299_00882.
* Formaldehyde => Formate. Formaldehyde + NAD+ + H2O <=> Formate + NADH + H+ (R00604, EC 1.2.1.46). Catalysed by glutathione-independent formaldehyde dehydrogenase: fdhA_2 (DSM104299_03143).
* S-(Hydroxymethyl)glutathione => S-Formylglutathione. S-(Hydroxymethyl)glutathione + NAD+ <=> S-Formylglutathione + NADH + H+ (R06983, EC 1.1.1.284). Catalysed by S-(hydroxymethyl)glutathione dehydrogenase / alcohol dehydrogenase: flhA_2 (DSM104299_01054).
* Methylamine => N-Methyl-L-glutamate. Methylamine + L-Glutamate <=> Ammonia + N-Methyl-L-glutamate (R01586, EC 2.1.1.21). Catalysed by methylamine---glutamate N-methyltransferase subunit A: DSM104299_03646; methylamine---glutamate N-methyltransferase subunit B: DSM104299_03645; methylamine---glutamate N-methyltransferase subunit C: fni_2 (DSM104299_03644).
* N-Methyl-L-glutamate => Formaldehyde. N-Methyl-L-glutamate + Acceptor + H2O <=> L-Glutamate + Formaldehyde + Reduced acceptor (R00609, EC 1.5.99.5). Catalysed by methylglutamate dehydrogenase subunit B: DSM104299_03642.

This pathway is Methane metabolism - Baekduia alba.
KEGG pathway bala00680
Class: Metabolism > Energy metabolism

Methane is metabolized principally by methanotrophs and methanogens in the global carbon cycle. Methanotrophs consume methane as the only source of carbon, while methanogens produce methane as a metabolic byproduct. Methylotrophs, which are microorganisms that can obtain energy for growth by oxidizing one-carbon compounds, such as methanol and methane, are situated between methanotrophs and methanogens. Methanogens can obtain energy for growth by converting a limited number of substrates to methane under anaerobic conditions. Three types of methanogenic pathways are known: CO2 to methane, methanol to methane, and acetate to methane. Methanogens use 2-mercaptoethanesulfonate (CoM; coenzyme M) as the terminal methyl carrier in methanogenesis and have four enzymes for CoM biosynthesis. Coenzyme B-Coenzyme M heterodisulfide reductase (Hdr), requiring for the final reaction steps of methanogenic pathway, is divided into two types: cytoplasmic HdrABC in most methanogens and membrane-bound HdrED in Methanosarcina species. In methanotrophs and methyltrophs methane is oxidized to form formaldehyde, which is at the diverging point for further oxidation to CO2 for energy source and assimilation for biosynthesis. There are three pathways that convert formaldehyde to C2 or C3 compounds: serine pathway, ribulose monophosphate pathway, and xylulose monophosphate pathway. The first two pathways are found in prokaryotes and the third is found in yeast. As a special case of methylotrophs, various amines can be used as carbon sources in trimethylamine metabolism.
